Organism: Podarcis muralis. Proteins placed by automatic annotation (unreviewed entries).

Sub-pathway: tetrahydrobiopterin from 7,8-dihydroneopterin triphosphate
Step 1 of 3: 6-pyruvoyltetrahydropterin synthase (EC 4.2.3.12). Genes: LOC114585688 (A0A670KKA5)
  7,8-dihydroneopterin 3'-triphosphate = 6-pyruvoyl-5,6,7,8-tetrahydropterin + triphosphate + H(+) [RHEA:22048]

Not placed at a step:
Other members. Genes: ENSPMRG00000023338.1 (A0A670KGK8), LOC114585330 (A0A670KKA2), LOC114585688 (A0A670KMQ0)

Pathway: tetrahydrobiopterin biosynthesis (cofactor biosynthesis) in Podarcis muralis.
